Photosynthesis > photophosphorylation > chlororespiration > NADH dehydrogenase-like (NDH) complex > electron donor-binding subcomplex E
Oryza sativa Japonica Group, MapMan bin assignment (MapMan store resource 541)

Identifier: 1.1.8.1.5
Parent bin: Photosynthesis > photophosphorylation > chlororespiration > NADH dehydrogenase-like (NDH) complex
Child terms with annotated genes: Photosynthesis > photophosphorylation > chlororespiration > NADH dehydrogenase-like (NDH) complex > electron donor-binding subcomplex E > component NdhS (1); Photosynthesis > photophosphorylation > chlororespiration > NADH dehydrogenase-like (NDH) complex > electron donor-binding subcomplex E > component NdhU (1)

Photosynthesis > photophosphorylation > chlororespiration > NADH dehydrogenase-like (NDH) complex > electron donor-binding subcomplex E > component NdhS (1):
LOC4342649

Photosynthesis > photophosphorylation > chlororespiration > NADH dehydrogenase-like (NDH) complex > electron donor-binding subcomplex E > component NdhU (1):
LOC4352264
